Pathway: One carbon pool by folate - Morganella morganii
KEGG pathway mmk00670
Organism: Morganella morganii (Prokaryotes > Bacteria > Enterobacteria > Morganella)
Genes are placed on KEGG's reference pathway by orthology. The organism may not use every step.
Class: Metabolism > Metabolism of cofactors and vitamins

[C1-unit interconversion, prokaryotes (module M00140, partly present)]
(1) Tetrahydrofolate <=> 5,10-Methylenetetrahydrofolate. 5,10-Methylenetetrahydrofolate + Glycine + H2O <=> Tetrahydrofolate + L-Serine (R00945, EC 2.1.2.1). Catalysed by glycine hydroxymethyltransferase: MU9_1692.
(2) 5,10-Methylenetetrahydrofolate <=> 5,10-Methenyltetrahydrofolate. 5,10-Methylenetetrahydrofolate + NADP+ <=> 5,10-Methenyltetrahydrofolate + NADPH (R01220, EC 1.5.1.5). Catalysed by methylenetetrahydrofolate dehydrogenase (NADP+) / methenyltetrahydrofolate cyclohydrolase: MU9_3177.
(3) 5,10-Methenyltetrahydrofolate <=> 10-Formyltetrahydrofolate. 5,10-Methenyltetrahydrofolate + H2O <=> 10-Formyltetrahydrofolate + H+ (R01655, EC 3.5.4.9). Catalysed by methylenetetrahydrofolate dehydrogenase (NADP+) / methenyltetrahydrofolate cyclohydrolase: MU9_3177.
(4) 10-Formyltetrahydrofolate <=> Tetrahydrofolate. Reaction R00943. No gene is listed for this step.

[Further reactions]
* 5-Methyltetrahydrofolate <=> Tetrahydrofolate. 5-Methyltetrahydrofolate + L-Homocysteine <=> Tetrahydrofolate + L-Methionine (R00946, EC 2.1.1.13). Catalysed by 5-methyltetrahydrofolate--homocysteine methyltransferase: MU9_720.
* Tetrahydrofolate <=> 5,10-Methylenetetrahydrofolate. [Protein]-S8-aminomethyldihydrolipoyllysine + Tetrahydrofolate <=> Dihydrolipoylprotein + 5,10-Methylenetetrahydrofolate + Ammonia (R04125, EC 2.1.2.10). Catalysed by glycine cleavage system T protein (aminomethyltransferase): MU9_3019.
* 5,10-Methylenetetrahydrofolate <=> Dihydrofolate. dUMP + 5,10-Methylenetetrahydrofolate <=> Dihydrofolate + dTMP (R02101, EC 2.1.1.45). Catalysed by thymidylate synthase: MU9_903.
* Dihydrofolate <=> Tetrahydrofolate. Tetrahydrofolate + NAD+ <=> Dihydrofolate + NADH + H+ (R00936, EC 1.5.1.3). Catalysed by dihydrofolate reductase: MU9_885.
* Dihydrofolate <=> Tetrahydrofolate. Tetrahydrofolate + NADP+ <=> Dihydrofolate + NADPH + H+ (R00939, EC 1.5.1.3). Catalysed by dihydrofolate reductase: MU9_885.
* 5,10-Methylenetetrahydrofolate => 5-Methyltetrahydrofolate. 5-Methyltetrahydrofolate + NAD+ <=> 5,10-Methylenetetrahydrofolate + NADH + H+ (R07168, EC 1.5.1.54). Catalysed by methylenetetrahydrofolate reductase (NADH): MU9_596.
* 5,10-Methenyltetrahydrofolate => Folinic acid. Folinic acid <=> 5,10-Methenyltetrahydrofolate + H2O (R02300, EC 2.1.2.10). Catalysed by glycine cleavage system T protein (aminomethyltransferase): MU9_3019.
* Folinic acid => 5,10-Methenyltetrahydrofolate. ATP + Folinic acid + H+ <=> ADP + Orthophosphate + 5,10-Methenyltetrahydrofolate (R02301, EC 6.3.3.2). Catalysed by 5-formyltetrahydrofolate cyclo-ligase: MU9_3025.
* 5,10-Methenyltetrahydrofolate => Tetrahydrofolate. 5'-Phosphoribosylglycinamide + 5,10-Methenyltetrahydrofolate + H2O <=> 5'-Phosphoribosyl-N-formylglycinamide + Tetrahydrofolate (R04326, EC 2.1.2.2). Catalysed by phosphoribosylglycinamide formyltransferase 1: MU9_2500.
* 10-Formyltetrahydrofolate => Tetrahydrofolate. 10-Formyltetrahydrofolate + H2O <=> Formate + Tetrahydrofolate (R00944, EC 3.5.1.10). Catalysed by formyltetrahydrofolate deformylase: MU9_2323.
* 10-Formyltetrahydrofolate => Tetrahydrofolate. L-Methionyl-tRNA + 10-Formyltetrahydrofolate <=> Tetrahydrofolate + N-Formylmethionyl-tRNA (R03940, EC 2.1.2.9). Catalysed by methionyl-tRNA formyltransferase: MU9_278.
* 10-Formyltetrahydrofolate <=> Tetrahydrofolate. 10-Formyltetrahydrofolate + 5'-Phosphoribosylglycinamide <=> Tetrahydrofolate + 5'-Phosphoribosyl-N-formylglycinamide (R04325, EC 2.1.2.2). Catalysed by phosphoribosylglycinamide formyltransferase 1: MU9_2500.
* 10-Formyltetrahydrofolate <=> Tetrahydrofolate. 10-Formyltetrahydrofolate + 1-(5'-Phosphoribosyl)-5-amino-4-imidazolecarboxamide <=> Tetrahydrofolate + 1-(5'-Phosphoribosyl)-5-formamido-4-imidazolecarboxamide (R04560, EC 2.1.2.3). Catalysed by phosphoribosylaminoimidazolecarboxamide formyltransferase / IMP cyclohydrolase: MU9_716.
* Folate => Tetrahydrofolate. Tetrahydrofolate + 2 NAD+ <=> Folate + 2 NADH + 2 H+ (R00937, EC 1.5.1.3). Catalysed by dihydrofolate reductase: MU9_885.
* Folate => Tetrahydrofolate. Tetrahydrofolate + 2 NADP+ <=> Folate + 2 NADPH + 2 H+ (R00940, EC 1.5.1.3). Catalysed by dihydrofolate reductase: MU9_885.
* Folate <=> Dihydrofolate. Dihydrofolate + NAD+ <=> Folate + NADH + H+ (R02235, EC 1.5.1.3). Catalysed by dihydrofolate reductase: MU9_885.
* Folate <=> Dihydrofolate. Dihydrofolate + NADP+ <=> Folate + NADPH + H+ (R02236, EC 1.5.1.3). Catalysed by dihydrofolate reductase: MU9_885.

[Modules complete in this genome]
* Tetrahydrofolate biosynthesis, GTP => THF (M00126)
* Glycine cleavage system (M00621)
